# RNA biosynthesis > transcriptional regulation > Homeobox  transcription factor superfamily > transcription factor (WOX)

Organism: Eucalyptus grandis
Source: MapMan bin assignment (PLAZA 5.0)

Genes assigned to this bin (9):
- LOC104422755 (protein WUSCHEL)
- LOC104422947 (WUSCHEL-related homeobox 1)
- LOC104432746 (WUSCHEL-related homeobox 2)
- LOC104435350 (WUSCHEL-related homeobox 3)
- LOC104442635 (WUSCHEL-related homeobox 9)
- LOC104443380 (WUSCHEL-related homeobox 11)
- LOC104449311 (WUSCHEL-related homeobox 4)
- LOC104454376 (WUSCHEL-related homeobox 7)
- WOX13.2 (WUSCHEL-related homeobox 8)

Identifier: 15.5.3.6
Parent bin: RNA biosynthesis > transcriptional regulation > Homeobox  transcription factor superfamily
